Organism: Homo sapiens

Predicted complexes listed under this subunit:
- [this subunit], TTC29, CDK15 [hu.MAP3]
- CDK17, [this subunit], TTC29 [hu.MAP3]
- [this subunit], TTC29 [hu.MAP, hu.MAP2, hu.MAP3]

Subunit: CDK18